4-hydroxyphenylpyruvate biosynthesis

Organism: Micromonas pusilla CCMP1545
Source: MpusillaCyc enzyme list, placed on PMN pathways by enzyme name (computationally predicted pathway/genome database)

Identifier: PWY-5886
Synonyms: 4-hydroxyphenylpyruvic acid biosynthesis
Pathway class: Aromatic Compound Biosynthesis
Part of: superpathway of plastoquinol biosynthesis
Evidence in the reference record: computational

Summary (from the reference record of this pathway):
The conversion of L-tyrosine to 3-(4-hydroxyphenyl)pyruvate by an aminotransferase is a common reaction, found in most organisms. In some organisms it is part of degradative pathways (as in L-tyrosine degradation I) while in others it is part of biosynthetic pathways (as in plastoquinol-9 biosynthesis I). 3-(4-hydroxyphenyl)pyruvate is an central precursor, which is used for the synthesis of primary metabolites such as plastoquinone-9 and vitamin E, both important quinones found in all oxygenic photosynthetic organisms, as well as secondary metabolites, such as rosmarinate.

Reaction steps:
1. L-tyrosine + 2-oxoglutarate <=> 3-(4-hydroxyphenyl)pyruvate + L-glutamate (EC 2.6.1.1, 2.6.1.57, 2.6.1.5, 2.6.1.27; TYROSINE-AMINOTRANSFERASE-RXN)
   enzyme: tyrosine aminotransferase, encoded by MICPUC2.GENEWISE1.C_20943

Genes (1): MICPUC2.GENEWISE1.C_20943
